AMP biosynthesis via salvage pathway in Metarhizium rileyi

Class: Purine metabolism. Proteins placed by automatic annotation (unreviewed entries).

Sub-pathway: AMP from adenine
Step 1 of 1: adenine phosphoribosyltransferase (EC 2.4.2.7). Genes: NOR_01784 (A0A167I0K2)
  AMP + diphosphate = 5-phospho-alpha-D-ribose 1-diphosphate + adenine [RHEA:16609]

Sub-pathway: AMP from adenosine
Step 1 of 1: adenosine kinase (EC 2.7.1.20). Genes: NOR_04484 (A0A167DZX3)
  adenosine + ATP = AMP + ADP + H(+) [RHEA:20824]
